A KEGG organism pathway
Organism: Paracidovorax avenae (Prokaryotes > Bacteria > Betaproteobacteria > Paracidovorax)
Projected from a reference pathway through KEGG orthologs, so not all of it need apply to this organism.

[Genes]
* Acav_3589: NUDIX hydrolase [K08311; EC 3.6.1.-]
* Acav_1186: ribonuclease, Rne/Rng family [K08300; EC 3.1.26.12]
* Acav_1341: enolase [K01689; EC 4.2.1.11]
* Acav_1278: polyribonucleotide nucleotidyltransferase [K00962; EC 2.7.7.8]
* Acav_1732: DEAD/DEAH box helicase domain protein [K11927; EC 5.6.2.7]
* Acav_1158: DEAD/DEAH box helicase domain protein [K11927; EC 5.6.2.7]
* Acav_1609: DEAD/DEAH box helicase domain protein [K11927; EC 5.6.2.7]
* Acav_2309: ribonuclease R [K12573; EC 3.1.13.1]
* Acav_3908: ATP-dependent DNA helicase, RecQ family [K03654; EC 5.6.2.4]
* Acav_0213: ATP-dependent DNA helicase RecQ [K03654; EC 5.6.2.4]
* Acav_2565: transcription termination factor Rho [K03628]
* Acav_1243: chaperone protein DnaK [K04043]
* Acav_0913: chaperonin GroEL [K04077; EC 5.6.1.7]
* Acav_1468: Protein hfq [K03666]
* Acav_2581: polyphosphate kinase 1 [K00937; EC 2.7.4.1]
* Acav_3190: poly(A) polymerase [K00970; EC 2.7.7.19]

This pathway is RNA degradation - Paracidovorax avenae.
KEGG pathway aaa03018
Class: Genetic Information Processing > Folding, sorting and degradation

The correct processing, quality control and turnover of cellular RNA molecules are critical to many aspects in the expression of genetic information. In eukaryotes, two major pathways of mRNA decay exist and both pathways are initiated by poly(A) shortening of the mRNA. In the 5' to 3' pathway, this is followed by decapping which then permits the 5' to 3' exonucleolytic degradation of transcripts. In the 3' to 5' pathway, the exosome, a large multisubunit complex, plays a key role. The exosome exists in archaeal cells, too. In bacteria, endoribonuclease E, a key enzyme involved in RNA decay and processing, organizes a protein complex called degradosome. RNase E or R interacts with the phosphate-dependent exoribonuclease polynucleotide phosphorylase, DEAD-box helicases, and additional factors in the RNA-degrading complex.
